L-cysteine biosynthesis in Marchantia polymorpha subsp. ruderalis

Class: Amino-acid biosynthesis. Proteins placed by automatic annotation (unreviewed entries).

Other members. Genes: AXG93_1877s1020 (A0A176VRW6), AXG93_1913s1620 (A0A176WIM6)
